1-deoxy-D-xylulose 5-phosphate biosynthesis in Mucilaginibacter conchicola

Class: Metabolic intermediate biosynthesis. Proteins placed by automatic annotation (unreviewed entries).

Sub-pathway: 1-deoxy-D-xylulose 5-phosphate from D-glyceraldehyde 3-phosphate and pyruvate
Step 1 of 1: 1-deoxy-D-xylulose-5-phosphate synthase (EC 2.2.1.7). Genes: dxs (D0C36_09320, A0A372NZZ9)
  D-glyceraldehyde 3-phosphate + pyruvate + H(+) = 1-deoxy-D-xylulose 5-phosphate + CO2 [RHEA:12605]
